# Coenzyme metabolism > phylloquinone biosynthesis > 2-phytyl-1,4-naphthoquinone methyltransferase (MenG)

Organism: Oryza sativa ssp. indica
Source: MapMan bin assignment (PLAZA 5.0)

Genes assigned to this bin (1):
- OsR498G0408864800.01

Identifier: 7.14.8
Parent bin: Coenzyme metabolism > phylloquinone biosynthesis
